Heme A biosynthesis in Candidatus Phycosocius bacilliformis

Class: Porphyrin-containing compound metabolism. Proteins placed by automatic annotation (unreviewed entries).

Sub-pathway: heme A from heme O
Step 1 of 1: heme a synthase (EC 1.17.99.9). Genes: ctaA (PbB2_01014, A0A2P2E8F9)
  Fe(II)-heme o + 2 A + H2O = Fe(II)-heme a + 2 AH2 [RHEA:63388]
